Purine nucleoside salvage in Tsukamurella sputi

Class: Purine metabolism. Proteins placed by automatic annotation (unreviewed entries).

Member: purine-nucleoside phosphorylase (EC 2.4.2.1). Genes: FK268_22380 (A0A5C5RGY2)
  a purine D-ribonucleoside + phosphate = a purine nucleobase + alpha-D-ribose 1-phosphate [RHEA:19805]
Member: purine-nucleoside phosphorylase (EC 2.4.2.1). Genes: FK268_04255 (A0A5C5RUJ6)
  a purine 2'-deoxy-D-ribonucleoside + phosphate = a purine nucleobase + 2-deoxy-alpha-D-ribose 1-phosphate [RHEA:36431]
